# RNA processing > pre-RNA splicing > spliceosome-associated non-snRNP MOS4-associated complex (MAC) > associated components > component Bud31

Organism: Solanum lycopersicum
Source: MapMan bin assignment (MapMan store resource 539)

Genes assigned to this bin (2):
- LOC101250862 (protein BUD31 homolog-like)
- Solyc09g009300

Identifier: 16.1.3.2.9
Parent bin: RNA processing > pre-RNA splicing > spliceosome-associated non-snRNP MOS4-associated complex (MAC) > associated components
